Organism: Rattus norvegicus (translated from human by orthology)

Regulation collected from pathway and interaction resources:
A0A0G2JSI8 regulates transcription of [this gene product] [HTRIdb; PMID 20610535]
Transcription factors without a cited paper, each induces transcription of [this gene product]: Gata1 [TFactS]; Gata2 [ARACNe-GTEx, PAZAR, TFactS, DoRothEA confidence D]

Target: A6IHD2
Identifier: A6IHD2